Organism: Clostridium fallax. Proteins placed by automatic annotation (unreviewed entries).

Sub-pathway: alpha-ribazole from 5,6-dimethylbenzimidazole
Step 1 of 2: nicotinate-nucleotide--dimethylbenzimidazole phosphoribosyltransferase (EC 2.4.2.21). Genes: cobT (SAMN05443638_12334, A0A1M4Y398)
  5,6-dimethylbenzimidazole + nicotinate beta-D-ribonucleotide = alpha-ribazole 5'-phosphate + nicotinate + H(+) [RHEA:11196]

Pathway: alpha-ribazole biosynthesis (nucleoside biosynthesis) in Clostridium fallax.
